L-histidine biosynthesis in Bacteroides muris (ex Afrizal et al. 2022)

Class: Amino-acid biosynthesis. Proteins placed by automatic annotation (unreviewed entries).

Sub-pathway: L-histidine from 5-phospho-alpha-D-ribose 1-diphosphate
Step 1 of 9: ATP phosphoribosyltransferase (EC 2.4.2.17). Genes: hisG (E5355_11930, A0A4S2ARA6)
  1-(5-phospho-beta-D-ribosyl)-ATP + diphosphate = 5-phospho-alpha-D-ribose 1-diphosphate + ATP [RHEA:18473]
Step 3 of 9: phosphoribosyl-AMP cyclohydrolase (EC 3.5.4.19); phosphoribosyl-ATP diphosphatase (EC 3.6.1.31). Genes: hisI (E5355_05490, A0A4S2B3C3)
  1-(5-phospho-beta-D-ribosyl)-5'-AMP + H2O = 1-(5-phospho-beta-D-ribosyl)-5-[(5-phospho-beta-D-ribosylamino)methylideneamino]imidazole-4-carboxamide [RHEA:20049]
  1-(5-phospho-beta-D-ribosyl)-ATP + H2O = 1-(5-phospho-beta-D-ribosyl)-5'-AMP + diphosphate + H(+) [RHEA:22828]
Step 4 of 9: 1-(5-phosphoribosyl)-5-[(5-phosphoribosylamino)methylideneamino]imidazole-4-carboxamide isomerase (EC 5.3.1.16). Genes: hisA (E5355_05480, A0A4V3RCB8)
  1-(5-phospho-beta-D-ribosyl)-5-[(5-phospho-beta-D-ribosylamino)methylideneamino]imidazole-4-carboxamide = 5-[(5-phospho-1-deoxy-D-ribulos-1-ylimino)methylamino]-1-(5-phospho-beta-D-ribosyl)imidazole-4-carboxamide [RHEA:15469]
Step 5 of 9: imidazole glycerol-phosphate synthase (EC 4.3.2.10). Genes: hisF (E5355_05485, A0A4S2B2L8)
  5-[(5-phospho-1-deoxy-D-ribulos-1-ylimino)methylamino]-1-(5-phospho-beta-D-ribosyl)imidazole-4-carboxamide + L-glutamine = D-erythro-1-(imidazol-4-yl)glycerol 3-phosphate + 5-amino-1-(5-phospho-beta-D-ribosyl)imidazole-4-carboxamide + L-glutamate + H(+) [RHEA:24793]
Step 5 of 9: imidazole glycerol-phosphate synthase (EC 4.3.2.10); glutaminase (EC 3.5.1.2). Genes: hisH (E5355_05475, A0A4S2B226)
  5-[(5-phospho-1-deoxy-D-ribulos-1-ylimino)methylamino]-1-(5-phospho-beta-D-ribosyl)imidazole-4-carboxamide + L-glutamine = D-erythro-1-(imidazol-4-yl)glycerol 3-phosphate + 5-amino-1-(5-phospho-beta-D-ribosyl)imidazole-4-carboxamide + L-glutamate + H(+) [RHEA:24793]
  L-glutamine + H2O = L-glutamate + NH4(+) [RHEA:15889]
Step 6 of 9: imidazoleglycerol-phosphate dehydratase (EC 4.2.1.19); histidinol-phosphatase (EC 3.1.3.15). Genes: hisB (E5355_11945, A0A4S2ASG2)
  D-erythro-1-(imidazol-4-yl)glycerol 3-phosphate = 3-(imidazol-4-yl)-2-oxopropyl phosphate + H2O [RHEA:11040]
  L-histidinol phosphate + H2O = L-histidinol + phosphate [RHEA:14465]
Step 7 of 9: histidinol-phosphate transaminase (EC 2.6.1.9). Genes: hisC (E5355_11940, A0A4S2ARU9)
  L-histidinol phosphate + 2-oxoglutarate = 3-(imidazol-4-yl)-2-oxopropyl phosphate + L-glutamate [RHEA:23744]
Step 8 of 9: histidinol-phosphatase (EC 3.1.3.15). Genes: E5355_17985 (A0A4S2ADB8), E5355_12340 (A0A4S2APN8)
  L-histidinol phosphate + H2O = L-histidinol + phosphate [RHEA:14465]
Step 9 of 9: histidinol dehydrogenase (EC 1.1.1.23). Genes: hisD (E5355_11935, A0A4V3RB75)
  L-histidinol + 2 NAD(+) + H2O = L-histidine + 2 NADH + 3 H(+) [RHEA:20641]
